One subsystem of AGORA2 Chlorobium phaeobacteroides BS1, a genome-scale metabolic model of Chlorobium phaeobacteroides BS1, version 2.01: 3 reactions and 4 genes.

1. Superoxide Dismutase, EC 1.15.1.1
   2 H+ + 2 superoxide => Hydrogen peroxide + O2  (cytosol)
   Genes: CPHAMN1_RS07225

2. hydrogen peroxide reductase (thioredoxin), EC 1.11.1.7
   Hydrogen peroxide + Reduced thioredoxin => 2 H2O + Oxidized thioredoxin  (cytosol)
   Genes: CPHAMN1_RS05995 or CPHAMN1_RS07255

3. Hydrogen-Peroxide:Hydrogen-Peroxide Oxidoreductase Ec:1.11.1.6
   2 Hydrogen peroxide => 2 H2O + O2  (cytosol)
   Genes: CPHAMN1_RS00760

Subsystem: ROS detoxification